Organism: Rhodobacter sphaeroides 2.4.1
Source: GCF_000012905Cyc 28.1 (computationally predicted pathway/genome database)

Reactions in order:
1. 2 glutathione + an oxidized glutaredoxin => glutathione disulfide + a reduced glutaredoxin (EC 1.8.4; spontaneous)
   part of the overall reaction 2 glutathione + a protein with a disulfide bond => glutathione disulfide + a protein with reduced L-cysteine residues
   enzyme: glutaredoxin-related protein, encoded by RSP_2953
   enzyme: Glutaredoxin, encoded by grxC (RSP_1194)
2. a protein with a disulfide bond + a reduced glutaredoxin => a protein with reduced L-cysteine residues + an oxidized glutaredoxin (EC 1.8.4)
   enzyme: Glutaredoxin, encoded by grxC (RSP_1194)
   enzyme: glutaredoxin-related protein, encoded by RSP_2953

Genes (2): RSP_2953, grxC

This is the pathway glutathione-glutaredoxin redox reactions

Identifier: GLUT-REDOX-PWY
Pathway class: Reductant Biosynthesis
Evidence: computational
